A KEGG organism pathway
Organism: Pristimantibacillus lignocellulolyticus (Prokaryotes > Bacteria > Bacilli > Pristimantibacillus)
The steps and any description are KEGG's general ones. This genome's genes are matched to them by orthology.

Reaction sequence 1:
(1) Chorismate <=> Isochorismate (R01717, EC 5.4.4.2). Catalysed by menaquinone-specific isochorismate synthase: NAG76_06635.
(2) Isochorismate => 2-Succinyl-5-enolpyruvyl-6-hydroxy-3-cyclohexene-1-carboxylate. Isochorismate + 2-Oxoglutarate <=> 2-Succinyl-5-enolpyruvyl-6-hydroxy-3-cyclohexene-1-carboxylate + CO2 (R08165, EC 2.2.1.9). Catalysed by 2-succinyl-5-enolpyruvyl-6-hydroxy-3-cyclohexene-1-carboxylate synthase: menD (NAG76_06630).
(3) 2-Succinyl-5-enolpyruvyl-6-hydroxy-3-cyclohexene-1-carboxylate => (1R,6R)-6-Hydroxy-2-succinylcyclohexa-2,4-diene-1-carboxylate. 2-Succinyl-5-enolpyruvyl-6-hydroxy-3-cyclohexene-1-carboxylate <=> (1R,6R)-6-Hydroxy-2-succinylcyclohexa-2,4-diene-1-carboxylate + Pyruvate (R08166, EC 4.2.99.20). Catalysed by 2-succinyl-6-hydroxy-2,4-cyclohexadiene-1-carboxylate synthase: menH (NAG76_06625).
(4) (1R,6R)-6-Hydroxy-2-succinylcyclohexa-2,4-diene-1-carboxylate => 2-Succinylbenzoate. 2-Succinylbenzoate + H2O <=> (1R,6R)-6-Hydroxy-2-succinylcyclohexa-2,4-diene-1-carboxylate (R04031, EC 4.2.1.113). Catalysed by o-succinylbenzoate synthase: menC (NAG76_06610).
(5) 2-Succinylbenzoate => 2-Succinylbenzoyl-CoA. ATP + 2-Succinylbenzoate + CoA <=> AMP + Diphosphate + 2-Succinylbenzoyl-CoA (R04030, EC 6.2.1.26). Catalysed by o-succinylbenzoate---CoA ligase: NAG76_06615.
(6) 2-Succinylbenzoyl-CoA <=> 1,4-Dihydroxy-2-naphthoyl-CoA. 2-Succinylbenzoyl-CoA <=> 1,4-Dihydroxy-2-naphthoyl-CoA + H2O (R07263, EC 4.1.3.36). Catalysed by naphthoate synthase: menB (NAG76_06620).
(7) 1,4-Dihydroxy-2-naphthoyl-CoA => 1,4-Dihydroxy-2-naphthoate. 1,4-Dihydroxy-2-naphthoyl-CoA + H2O <=> 1,4-Dihydroxy-2-naphthoate + CoA (R07262, EC 3.1.2.28). Catalysed by 1,4-dihydroxy-2-naphthoyl-CoA hydrolase: NAG76_06645.
(8) 1,4-Dihydroxy-2-naphthoate + all-trans-Polyprenyl diphosphate => Demethylmenaquinol. all-trans-Polyprenyl diphosphate + 1,4-Dihydroxy-2-naphthoate <=> Demethylmenaquinol + Diphosphate + CO2 (R10757, EC 2.5.1.74). Catalysed by 1,4-dihydroxy-2-naphthoate polyprenyltransferase: NAG76_06640.
(9) Demethylmenaquinol => Menaquinol. Demethylmenaquinol + S-Adenosyl-L-methionine <=> Menaquinol + S-Adenosyl-L-homocysteine (R09736, EC 2.1.1.163). Catalysed by demethylmenaquinone methyltransferase / 2-methoxy-6-polyprenyl-1,4-benzoquinol methylase: NAG76_20245.

Further reactions:
2-Methoxy-6-all-trans-polyprenyl-1,4-benzoquinol => 5-Methoxy-2-methyl-3-(all-trans-polyprenyl)benzene-1,4-diol. S-Adenosyl-L-methionine + 2-Methoxy-6-all-trans-polyprenyl-1,4-benzoquinol <=> S-Adenosyl-L-homocysteine + 5-Methoxy-2-methyl-3-(all-trans-polyprenyl)benzene-1,4-diol (R09737, EC 2.1.1.201). Catalysed by demethylmenaquinone methyltransferase / 2-methoxy-6-polyprenyl-1,4-benzoquinol methylase: NAG76_20245.
Phylloquinone => Phylloquinol. Phylloquinone + NADH + H+ <=> Phylloquinol + NAD+ (R03816, EC 1.6.5.2). Catalysed by NAD(P)H dehydrogenase (quinone): NAG76_04945.
Menaquinone => Menaquinol. Menaquinone + H+ + NADH <=> Menaquinol + NAD+ (R02964, EC 1.6.5.2). Catalysed by NAD(P)H dehydrogenase (quinone): NAG76_04945.
2-Polyprenyl-6-methoxy-1,4-benzoquinone + S-Adenosyl-L-methionine <=> 2-Polyprenyl-3-methyl-6-methoxy-1,4-benzoquinone + S-Adenosyl-L-homocysteine (R08774). Catalysed by demethylmenaquinone methyltransferase / 2-methoxy-6-polyprenyl-1,4-benzoquinol methylase: NAG76_20245.

Compounds on the reference map, across all species:
L-Tyrosine; 4-Hydroxybenzoate; p-Coumaroyl-CoA; Chorismate; Geranyl diphosphate; Geranylgeranyl diphosphate; Ubiquinol; trans-Cinnamate; Homogentisate; 4-Coumarate; Menaquinone; Isochorismate; 3-(4-Hydroxyphenyl)pyruvate; Phylloquinone; alpha-Tocopherol; gamma-Tocopherol; 2-Succinylbenzoate; 4-Hydroxybenzoyl-CoA; 2-Succinylbenzoyl-CoA; Phylloquinol; 1,4-Dihydroxy-2-naphthoate; (R)-3-(4-Hydroxyphenyl)lactate; 4-(beta-D-Glucosyloxy)benzoate; all-trans-Nonaprenyl diphosphate; Phytyl diphosphate; 2-Polyprenylphenol; (1R,6R)-6-Hydroxy-2-succinylcyclohexa-2,4-diene-1-carboxylate; Menaquinol; all-trans-Polyprenyl diphosphate; 4-Hydroxy-3-polyprenylbenzoate; Vitamin K1 epoxide; Spirodilactone; Geranylhydroquinone; 2-Phytyl-1,4-naphthoquinone; delta-Tocopherol; beta-Tocopherol; alpha-Tocotrienol; beta-Tocotrienol; gamma-Tocotrienol; delta-Tocotrienol; 1,4-Dihydroxy-2-naphthoyl-CoA; 2-Methyl-6-phytylquinol; 2,3-Dimethyl-5-phytylquinol; 2-Succinyl-5-enolpyruvyl-6-hydroxy-3-cyclohexene-1-carboxylate; Plastoquinol-9; Futalosine; Dehypoxanthine futalosine; Cyclic dehypoxanthine futalosine; 1,4-Dihydroxy-6-naphthoate; Shikonin; 2-Polyprenyl-6-hydroxyphenol; 2-Polyprenyl-6-methoxyphenol; 3,4-Dihydroxy-5-polyprenylbenzoate; 3-Methoxy-4-hydroxy-5-polyprenylbenzoate; 2-Methyl-6-solanyl-1,4-benzoquinol; Geranyl-hydroxybenzoate; 3''-Hydroxy-geranylhydroquinone; Deoxyshikonin; Dihydroechinofuran; Dihydroshikonofuran; Demethylmenaquinol; 2-Methoxy-6-all-trans-polyprenyl-1,4-benzoquinol; 5-Methoxy-2-methyl-3-(all-trans-polyprenyl)benzene-1,4-diol; 2,3-Epoxymenaquinone; 6-Geranylgeranyl-2-methylbenzene-1,4-diol; 6-Geranylgeranyl-2,3-dimethylbenzene-1,4-diol; 3-[(1-Carboxyvinyl)oxy]benzoate; 6-Amino-6-deoxyfutalosine; Demethylphylloquinol; 3-Demethylubiquinol; 2-Carboxy-1,4-naphthoquinone

This pathway is Ubiquinone and other terpenoid-quinone biosynthesis - Pristimantibacillus lignocellulolyticus.
KEGG pathway plig00130
Class: Metabolism > Metabolism of cofactors and vitamins

Ubiquinone (UQ), also called coenzyme Q, and plastoquinone (PQ) are electron carriers in oxidative phosphorylation and photosynthesis, respectively. The quinoid nucleus of ubiquinone is derived from the shikimate pathway; 4-hydroxybenzoate is directly formed from chorismate in bacteria, while it can be formed from either chorismate or tyrosine in yeast. The following biosynthesis of terpenoid moiety involves reactions of prenylation, decarboxylation, and three hydroxylations alternating with three methylations. The order of these reactions are somewhat different between bacteria and yeast. Phylloquinone (vitamin K1), menaquinone (vitamin K2), and tocopherol (vitamin E) are fat-soluble vitamins. Phylloquinone is a compound present in all photosynthetic plants serving as a cofactor for photosystem I-mediated electron transport. Menaquinone is an obligatory component of the electron-transfer pathway in bacteria.

Modules complete in this genome:
Menaquinone biosynthesis, chorismate (+ polyprenyl-PP) => menaquinol (M00116)

Related pathways:
Oxidative phosphorylation; Phenylalanine, tyrosine and tryptophan biosynthesis; Terpenoid backbone biosynthesis
